Organism: Paraglaciecola polaris LMG 21857. Proteins placed by automatic annotation (unreviewed entries).

Member: cytochrome-c oxidase (EC 7.1.1.9). Genes: ctaD (GPLA_1921, K6ZVL6), ctaD (GPLA_0306, K7A709)
  4 Fe(II)-[cytochrome c] + O2 + 8 H(+)(in) = 4 Fe(III)-[cytochrome c] + 2 H2O + 4 H(+)(out) [RHEA:11436]
Other members. Genes: ccoP (GPLA_1918, K7ABW8)

Pathway: oxidative phosphorylation (energy metabolism) in Paraglaciecola polaris LMG 21857.
